One subsystem of EMBL GEMs Sandaracinus amylolyticus DSM 53668, a genome-scale metabolic model of Sandaracinus amylolyticus DSM 53668: 3 reactions and 3 genes.
The model file names no subsystems; reactions are grouped by the subsystem or pathway that their identifiers have in BiGG, VMH, KEGG or MetaCyc, so a group may be only a fragment of its pathway.

reaction | equation | compartment | EC | gene rule | PMID
L-cysteine | Hydrogen sulfide + L-Serine → L-Cysteine + H2O | cytosol | 4.2.1.22 | WP_053231866.1 | -
Glycine-cleavage complex | Glycine + H+ + Lipoylprotein → CO2 + S Aminomethyldihydrolipoylprotein | cytosol | 1.4.4.2 | WP_053235199.1 and WP_053238397.1 | -
Dihydrolipoamide dehydrogenase | NAD+ + Dihydrolipoyl carrier protein LarG → H+ + NADH + Lipoyl carrier protein LarG | cytosol | - | - | -

Subsystem: Glycine, serine and threonine metabolism